Signaling by PDGF

Organism: Mus musculus
Source: Reactome R-MMU-186797

Inferred computationally, by protein orthology, from the curated human pathway; names of forms and residue numbers follow that pathway's proteins.

PMID: 9739761, 10508235, 15207811

Parent pathway: Signaling by Receptor Tyrosine Kinases
Sub-pathways:
- Downstream signal transduction

Steps, following the curated links (steps without a link are placed after those that make their inputs):

Reaction 1: Translocation of PDGF from ER to Golgi
Reaction: PDGF precursor dimers (AA, BB, A/B, CC, DD) [endoplasmic reticulum lumen] -> PDGF precursor dimers (AA, BB, A/B, CC, DD) [Golgi membrane]
Where:
  PDGF precursor dimers (AA, BB, A/B, CC, DD) = any of PDGF A-chain precursor dimer, PDGF B-chain precursor dimer, PDGF-D chain precursor dimer, PDGF-C chain precursor dimer, PDGF AB precursor heterodimer
  PDGF A-chain precursor dimer = complex of 2 Pdgfa(1-211)
  PDGF B-chain precursor dimer = complex of 2 PDGFB(1-241)
  PDGF-D chain precursor dimer = complex of 2 PDGFD(19-370)
  PDGF-C chain precursor dimer = complex of 2 PDGFC-1
  PDGF AB precursor heterodimer = complex of PDGFB(1-241), PDGFA-2
PMID: 1639841, 15207811
Next: step 5, step 2, step 3, step 11

Reaction 2: PDGF-AB clevage by Furin
Reaction: proPDGF-AB dimer [Golgi membrane] -> Pdgfa(1-86) [Golgi lumen] + PDGFB(1-81) [Golgi lumen] + PDGF A/B heterodimer [extracellular region]
Catalysed by: FURIN [Golgi membrane], serine-type endopeptidase activity (EC 3.4.21.-)
Where:
  proPDGF-AB dimer = complex of PDGFA-2, PDGFB(1-241)
  PDGF A/B heterodimer = complex of PDGFA-2, PDGFB (82-190)
PMID: 1639841, 2842868, 12463163, 10508235, 16007151, 15207811
Next: step 6

Reaction 3: PDGF-AA clevage by Furin
Reaction: proPDGF-AA dimer [Golgi membrane] -> 2 Pdgfa(1-86) [Golgi lumen] + active PDGF-AA dimer [extracellular region]
Catalysed by: FURIN [Golgi membrane], serine-type endopeptidase activity (EC 3.4.21.-)
Where:
  proPDGF-AA dimer = complex of 2 PDGFA-2
  active PDGF-AA dimer = complex of 2 PDGFA-1
PMID: 1639841, 2842868, 12463163, 10508235, 16007151, 15207811
Next: step 4, step 6

Reaction 4: PDGF binds to extracellular matrix proteins
Reaction: Extracellular matrix ligands + 2 PDGF A and B chains with retention motif -> PDGF A and B chains:ECM complex
Location: extracellular region
Where:
  Extracellular matrix ligands = any of Collagens, SPP1, Heparan sulphate, Thrombospondin
  Collagens = any of Tropocollagen type IV alpha-1X2 alpha-2, Collagen type IX, Tropocollagen type VI, Collagen type II fibril, Collagen type III fibril, Collagen V
  Tropocollagen type IV alpha-1X2 alpha-2 = complex of COL4A2(184-1712), 2 COL4A1(173-1669)
  Collagen type IX = complex of COL9A2, COL9A3, COL9A1
  Tropocollagen type VI = complex of 3x4Hyp-3Hyp-GalHyl-COL6A2, Collagen alpha 3-6(VI), 3x4Hyp-3Hyp-GalHyl-COL6A1
  3x4Hyp-3Hyp-GalHyl-COL6A2: with 3 x (2S,4R)-4-hydroxyproline, (2S,3S)-3-hydroxyproline, O5-galactosyl-L-hydroxylysine
  Collagen alpha 3-6(VI) = any of 3x4Hyp-3Hyp-GalHyl-COL6A3(26-3177), 3Hyp-4Hyp-GalHyl-COL6A5, 3Hyp-4Hyp-GalHyl-COL6A6
  3x4Hyp-3Hyp-GalHyl-COL6A3(26-3177): with 3 x (2S,4R)-4-hydroxyproline, (2S,3S)-3-hydroxyproline, O5-galactosyl-L-hydroxylysine
  3Hyp-4Hyp-GalHyl-COL6A5: with (2S,4R)-4-hydroxyproline, (2S,3S)-3-hydroxyproline, O5-galactosyl-L-hydroxylysine
  3Hyp-4Hyp-GalHyl-COL6A6: with (2S,4R)-4-hydroxyproline, (2S,3S)-3-hydroxyproline, O5-galactosyl-L-hydroxylysine
  3x4Hyp-3Hyp-GalHyl-COL6A1: with 3 x (2S,4R)-4-hydroxyproline, (2S,3S)-3-hydroxyproline, O5-galactosyl-L-hydroxylysine
  Heparan sulphate = any of Heparan sulfate N-acetyl-alpha-D-glucosaminide, Heparan sulfate alpha-D-glucosaminide
  Heparan sulfate N-acetyl-alpha-D-glucosaminide = heparan sulfate N-acetyl-alpha-D-glucosaminide polyanion
  Heparan sulfate alpha-D-glucosaminide = heparan sulfate alpha-D-glucosaminide polyanion
  Thrombospondin = any of THBS1, THBS2, THBS3, THBS4
  PDGF A and B chains with retention motif = any of PDGFB(82-241), PDGFA-1
  PDGF A and B chains:ECM complex = complex of Extracellular matrix ligands, 2 PDGF A and B chains with retention motif
PMID: 8900172, 1639841, 10508235, 9334164, 1311092

Reaction 5: PDGF-BB clevage by Furin
Reaction: proPDGF-BB dimer [Golgi membrane] -> 2 PDGFB(1-81) [Golgi lumen] + active PDGF-BB dimer [extracellular region]
Catalysed by: FURIN [Golgi membrane], serine-type endopeptidase activity (EC 3.4.21.-)
Where:
  proPDGF-BB dimer = complex of 2 PDGFB(1-241)
  active PDGF-BB dimer = complex of 2 PDGFB (82-190)
PMID: 1639841, 2842868, 12463163, 10508235, 16007151, 15207811
Next: step 6

Reaction 6: PDGF dimer binds two receptors simultaneously
Reaction: 2 PDGFRA, PDGFRB [plasma membrane] + Active PDGF dimers (AA, AB, BB) [extracellular region] -> PDGF:PDGF receptor dimer [plasma membrane]
Inhibited by: PDGFR:type II PDGFR-binding TKIs [plasma membrane] | PDGFRA:olaratumab [plasma membrane]
Where:
  PDGFRA, PDGFRB = any of PDGFRA, PDGFRB
  Active PDGF dimers (AA, AB, BB) = any of active PDGF-AA dimer, active PDGF-BB dimer, PDGF A/B heterodimer
  PDGF:PDGF receptor dimer = complex of PDGF receptor dimer, Active PDGF dimers (AA, AB, BB)
  PDGF receptor dimer = any of Alpha receptor homodimer, Alpha-Beta receptor heterodimer, Beta receptor homodimer
  Alpha receptor homodimer = complex of 2 PDGFRA
  Alpha-Beta receptor heterodimer = complex of PDGFRB, PDGFRA
  Beta receptor homodimer = complex of 2 PDGFRB
  PDGFR:type II PDGFR-binding TKIs = complex of PDGFRA, PDGFRB, type II PDGFR-binding tyrosine kinase inhibitors
  type II PDGFR-binding tyrosine kinase inhibitors = any of Inlyta®, dasatinib, imatinib, E7080, AB1010, AMN107, BIBF1120, AP24534, regorafenib, sorafenib, Sutent, DCC2618
  Inlyta® = axitinib [Guide to Pharmacology:5659]
  dasatinib = dasatinib [Guide to Pharmacology:5678]
  imatinib = imatinib [Guide to Pharmacology:5687]
  E7080 = lenvatinib [Guide to Pharmacology:7426]
  AB1010 = masitinib [Guide to Pharmacology:5656]
  AMN107 = nilotinib [Guide to Pharmacology:5697]
  BIBF1120 = nintedanib [Guide to Pharmacology:5936]
  AP24534 = ponatinib [Guide to Pharmacology:5890]
  regorafenib = regorafenib [Guide to Pharmacology:5891]
  sorafenib = sorafenib [Guide to Pharmacology:5711]
  Sutent = sunitinib [Guide to Pharmacology:5713]
  DCC2618 = ripretinib [Guide to Pharmacology:9175]
  PDGFRA:olaratumab = complex of IMC-3G3 (9172), PDGFRA
PMID: 25328409, 15615512, 25597754, 16474853, 28435517, 17943726, 29263244, 12369853, 23583652, 20813817, 16436588, 22933705, 29408302, 12538485, 17367763, 9739761, 17604334, 21251937, 18559524, 16331269
Next: step 10, step 8, step 7

Reaction 7: Autophosphorylation of PDGF alpha/beta receptors
Reaction: 23 ATP [cytosol] + PDGF alpha/beta:PDGF AB and BB dimers [plasma membrane] -> Phospho PDGF alpha-beta dimer:PDGF AB or BB dimers [plasma membrane] + 23 ADP [cytosol]
Catalysed by: PDGF alpha/beta:PDGF AB and BB dimers [plasma membrane], protein tyrosine kinase activity (active unit: Alpha-Beta receptor heterodimer) (EC 2.7.10.2)
Where:
  PDGF alpha/beta:PDGF AB and BB dimers = complex of Alpha-Beta receptor heterodimer, PDGF AB or BB homodimers
  PDGF AB or BB homodimers = any of active PDGF-BB dimer, PDGF A/B heterodimer
  Phospho PDGF alpha-beta dimer:PDGF AB or BB dimers = complex of PDGF AB or BB homodimers, Phospho-alpha-Phospho-beta receptor heterodimer
  Phospho-alpha-Phospho-beta receptor heterodimer = complex of p-11Y-PDGFRA (Pdgfra), p-12Y-PDGFRB (Pdgfrb)
  p-11Y-PDGFRA (Pdgfra): with O4'-phospho-L-tyrosine at 1018, O4'-phospho-L-tyrosine at 572, O4'-phospho-L-tyrosine at 574, O4'-phospho-L-tyrosine at 720, O4'-phospho-L-tyrosine at 731, O4'-phospho-L-tyrosine at 742, O4'-phospho-L-tyrosine at 754, O4'-phospho-L-tyrosine at 762, O4'-phospho-L-tyrosine at 768, O4'-phospho-L-tyrosine at 988, O4'-phospho-L-tyrosine at 849
  p-12Y-PDGFRB (Pdgfrb): with O4'-phospho-L-tyrosine at 1009, O4'-phospho-L-tyrosine at 1021, O4'-phospho-L-tyrosine at 579, O4'-phospho-L-tyrosine at 581, O4'-phospho-L-tyrosine at 716, O4'-phospho-L-tyrosine at 740, O4'-phospho-L-tyrosine at 751, O4'-phospho-L-tyrosine at 763, O4'-phospho-L-tyrosine at 771, O4'-phospho-L-tyrosine at 775, O4'-phospho-L-tyrosine at 778, O4'-phospho-L-tyrosine at 857
PMID: 9739761
Next: step 9
Leads on, in another pathway, to: Nck binds to the active PDGF receptor (in Downstream signal transduction); GRB2:SOS1 complex binds to the active receptor (in Downstream signal transduction); Crk binds to the active PDGF receptor (in Downstream signal transduction); PI3-kinase binds to the active receptor (in Downstream signal transduction); SH2 domain of Src binds to the active receptor (in Downstream signal transduction); PLC-gamma binds to the active receptor (in Downstream signal transduction); SHP2 binds to the active receptor (in Downstream signal transduction); Grb7 binds to the active PDGF receptor (in Downstream signal transduction); STAT binds to the active receptor (in Downstream signal transduction)

Reaction 8: Autophosphorylation of PDGF beta receptors
Reaction: PDGF beta receptor:PDGF chain B homodimer [plasma membrane] + 24 ATP [cytosol] -> 24 ADP [cytosol] + Phospho PDGF beta receptor: PDGF chain B homodimer [plasma membrane]
Catalysed by: PDGF beta receptor:PDGF chain B homodimer [plasma membrane], protein tyrosine kinase activity (active unit: active PDGF-BB dimer) (EC 2.7.10.2)
Where:
  PDGF beta receptor:PDGF chain B homodimer = complex of Beta receptor homodimer, active PDGF-BB dimer
  Phospho PDGF beta receptor: PDGF chain B homodimer = complex of Phospho-beta receptor homodimer, active PDGF-BB dimer
  Phospho-beta receptor homodimer = complex of 2 p-12Y-PDGFRB (Pdgfrb)
PMID: 9739761
Next: step 9
Leads on, in another pathway, to: Nck binds to the active PDGF receptor (in Downstream signal transduction); GRB2:SOS1 complex binds to the active receptor (in Downstream signal transduction); Crk binds to the active PDGF receptor (in Downstream signal transduction); PI3-kinase binds to the active receptor (in Downstream signal transduction); SH2 domain of Src binds to the active receptor (in Downstream signal transduction); PLC-gamma binds to the active receptor (in Downstream signal transduction); GAP binds to PDGF-beta receptors only (in Downstream signal transduction); SHP2 binds to the active receptor (in Downstream signal transduction); Grb7 binds to the active PDGF receptor (in Downstream signal transduction); STAT binds to the active receptor (in Downstream signal transduction)

Reaction 9: PTPN12 dephosphorylates PDGFRB at Y1021
Reaction: p-PDGFRB homo and heterodimers [plasma membrane] + 2 H2O [cytosol] -> p-PDGFRB homo and heterodimers dephosphorylated at Y1021 [plasma membrane] + 2 Pi [cytosol]
Catalysed by: PTPN12 [cytosol], protein tyrosine phosphatase activity (active unit: PTPN12) (EC 3.1.3.48)
Where:
  p-PDGFRB homo and heterodimers = any of Phospho PDGF alpha-beta dimer:PDGF AB or BB dimers, Phospho PDGF beta receptor: PDGF chain B homodimer
  p-PDGFRB homo and heterodimers dephosphorylated at Y1021 = any of Phospho PDGF beta receptor: PDGF chain B homodimer dephosphorylated at Y1021, Phospho PDGF alpha-beta dimer:PDGF AB or BB dimers dephosphorylated at Y1021 of PDGFRB
  Phospho PDGF beta receptor: PDGF chain B homodimer dephosphorylated at Y1021 = complex of p-PDGFRB homodimer dephosphorylated at Y1021, active PDGF-BB dimer
  p-PDGFRB homodimer dephosphorylated at Y1021 = complex of 2 p-11Y-PDGFRB (Pdgfrb)
  p-11Y-PDGFRB (Pdgfrb): with O4'-phospho-L-tyrosine at 1009, O4'-phospho-L-tyrosine at 579, O4'-phospho-L-tyrosine at 581, O4'-phospho-L-tyrosine at 716, O4'-phospho-L-tyrosine at 740, O4'-phospho-L-tyrosine at 751, O4'-phospho-L-tyrosine at 763, O4'-phospho-L-tyrosine at 771, O4'-phospho-L-tyrosine at 775, O4'-phospho-L-tyrosine at 778, O4'-phospho-L-tyrosine at 857
  Phospho PDGF alpha-beta dimer:PDGF AB or BB dimers dephosphorylated at Y1021 of PDGFRB = complex of p-11Y-PDGFRA:p-11Y-PDGFRB, PDGF AB or BB homodimers
  p-11Y-PDGFRA:p-11Y-PDGFRB = complex of p-11Y-PDGFRA (Pdgfra), p-11Y-PDGFRB (Pdgfrb)
PMID: 21376233

Reaction 10: Autophosphorylation of PDGF alpha receptors
Reaction: PDGF alpha receptor: PDGF dimers [plasma membrane] + 22 ATP [cytosol] -> Phospho PDGF alpha receptor:PDGF dimers [plasma membrane] + 22 ADP [cytosol]
Catalysed by: PDGF alpha receptor: PDGF dimers [plasma membrane], protein tyrosine kinase activity (active unit: Alpha receptor homodimer) (EC 2.7.10.2)
Inhibited by: PDGFR:type I PDGFR-binding TKIs [plasma membrane]
Where:
  PDGF alpha receptor: PDGF dimers = complex of Active PDGF dimers (AA, AB, BB), Alpha receptor homodimer
  Phospho PDGF alpha receptor:PDGF dimers = complex of Active PDGF dimers (AA, AB, BB), Phospho-alpha receptor homodimer
  Phospho-alpha receptor homodimer = complex of 2 p-11Y-PDGFRA (Pdgfra)
  PDGFR:type I PDGFR-binding TKIs = complex of PDGF alpha receptor: PDGF dimers, type I PDGFR-binding tyrosine kinase inhibitors
  type I PDGFR-binding tyrosine kinase inhibitors = any of GW 78603, ARO-002, BLU285
  GW 78603 = pazopanib [Guide to Pharmacology:5698]
  ARO-002 = crenolanib [Guide to Pharmacology:7882]
  BLU285 = avapritinib [Guide to Pharmacology:10368]
PMID: 29137923, 9739761, 19564526, 29964125, 29093181, 30389923, 29408302
Leads on, in another pathway, to: Nck binds to the active PDGF receptor (in Downstream signal transduction); GRB2:SOS1 complex binds to the active receptor (in Downstream signal transduction); Crk binds to the active PDGF receptor (in Downstream signal transduction); PI3-kinase binds to the active receptor (in Downstream signal transduction); SH2 domain of Src binds to the active receptor (in Downstream signal transduction); PLC-gamma binds to the active receptor (in Downstream signal transduction); SHP2 binds to the active receptor (in Downstream signal transduction); Grb7 binds to the active PDGF receptor (in Downstream signal transduction); STAT binds to the active receptor (in Downstream signal transduction)

Reaction 11: Release of novel PDGFs as latent factors
Reaction: Novel PDGF precursor dimers (CC, DD) [Golgi membrane] -> Novel PDGF precursor dimers (CC, DD) [extracellular region]
Where:
  Novel PDGF precursor dimers (CC, DD) = any of PDGF-C chain precursor dimer, PDGF-D chain precursor dimer
PMID: 15207811
Next: step 12

Reaction 12: Extracellular processing of novel PDGFs
Reaction: Novel PDGF precursor dimers (CC, DD) -> Active PDGF dimers (CC, DD) + 2 Cleaved novel PDGF fragments
Location: extracellular region
Catalysed by: serine-type endopeptidases involved in novel PDGF processing, serine-type endopeptidase activity (EC 3.4.21.-)
Where:
  Active PDGF dimers (CC, DD) = any of PDGF-C chain dimer, PDGF-D chain dimer
  PDGF-C chain dimer = complex of 2 Pdgfc(235-345)
  PDGF-D chain dimer = complex of 2 PDGFD(248-370)
  Cleaved novel PDGF fragments = any of Pdgfc(24-234), PDGFD(19-247)
  serine-type endopeptidases involved in novel PDGF processing = any of PLAT(36-562), Plasmin
  Plasmin = complex of PLG(20-580), PLG(581-810)
PMID: 15207811

Reaction 13: PDGFRs bind type II TKI
Reaction: PDGFRA, PDGFRB [plasma membrane] + type II PDGFR-binding tyrosine kinase inhibitors [cytosol] -> PDGFR:type II PDGFR-binding TKIs [plasma membrane]
PMID: 15615512, 16474853, 17943726, 29263244, 12369853, 16436588, 29408302, 12538485, 17367763, 29137923, 31085175, 21251937, 18559524

Reaction 14: PDGFRs bind type I TKI
Reaction: PDGF alpha receptor: PDGF dimers [plasma membrane] + type I PDGFR-binding tyrosine kinase inhibitors [cytosol] -> PDGFR:type I PDGFR-binding TKIs [plasma membrane]
PMID: 25328409, 25597754, 28435517, 23583652, 29964125, 29093181, 29408302

Participating genes (sub-pathways included) (51): 9172, Bcar1, Col4a1, Col4a2, Col6a1, Col6a2, Col6a3, Col6a5, Col6a6, Col9a1, Col9a2, Col9a3, Crk, Crkl, Furin, Grb2, Grb7, Hras, Kras, Nck1, Nck2, Nras, Pdgfa, Pdgfb, Pdgfc, Pdgfd, Pdgfra, Pdgfrb, Pik3ca, Pik3cb, Pik3r1, Pik3r2, Plat, Plcg1, Plg, Ptpn11, Ptpn12, Rapgef1, Rasa1, Sos1, Spp1, Src, Stat1, Stat3, Stat5a, Stat5b, Stat6, Thbs1, Thbs2, Thbs3, Thbs4